# RNA processing > pre-mRNA splicing > spliceosome assembly and disassembly > RNA helicase activities > RNA helicase (Prp5)

Organism: Solanum tuberosum
Source: MapMan bin assignment (PLAZA 5.0)

Genes assigned to this bin (1):
- LOC102600584 (DEAD-box ATP-dependent RNA helicase 42)

Identifier: 16.2.7.1.2
Parent bin: RNA processing > pre-mRNA splicing > spliceosome assembly and disassembly > RNA helicase activities
